4-aminobenzoate biosynthesis

Organism: Zea mays CML322
Source: MaizeGDB_E2P2_CML322 E2P2 pathway table (computationally predicted pathway/genome database)

Identifier: PWY-6543
Synonyms: pABA biosynthesis I; plastidial PABA biosynthesis; PABA biosynthesis in plastids; p-aminobenzoate biosynthesis I
Pathway class: 4-Aminobenzoate Biosynthesis
Linked pathways: 4-aminobenzoate -> tetrahydrofolate biosynthesis
Evidence in the reference record: experimental

Summary (from the reference record of this pathway):
4-Aminobenzoate is an important metabolic intermediate, leading to the biosynthesis of various products such as folates, ubiquinone (in eukaryotes), and various bacterial antibiotics (e.g.. candicidin). 4-Aminobenzoate is produced from chorismate in two steps. In the first step EC 2.6.1.85, aminodeoxychorismate synthase, synthesizes 4-amino-4-deoxychorismate from chorismate and L-glutamine. The enzyme is composed from two subunit, PabA and PabB (in some organisms they are fused together into a bifunctional protein). PabA functions as a glutaminase, but only when in complex with PabB. PabB is an aminodeoxychorismate synthase that utilizes chorismate, and the nacent ammonia derived from glutamine hydrolysis by PabA, as substrates. In the absence of PabA, PabB can utilize added ammonia (at a reduced rate) to aminate chorismate and produce 4-amino-4-deoxychorismate [PMID 1637823, 2251281]. In the second step EC 4.1.3.38, aminodeoxychorismate lyase (PabC), forms the final product. The reaction involves the elimination of pyruvate from 4-amino-4-deoxychorismate with concomitant aromatization of the cyclohexadiene ring. The enzyme is classified as an α,β-lyase of the fold-type IV family, and requires pyridoxal 5'-phosphate for activity [PMID 11011151].

Reaction steps:
1. chorismate + L-glutamine => 4-amino-4-deoxychorismate + L-glutamate (EC 2.6.1.85; PABASYN-RXN)
   enzyme: aminodeoxychorismate synthase, encoded by Zm00025ab284440
2. 4-amino-4-deoxychorismate => H+ + 4-aminobenzoate + pyruvate (EC 4.1.3.38; ADCLY-RXN)
   enzyme: aminodeoxychorismate lyase, encoded by Zm00025ab122140, Zm00025ab202480, Zm00025ab246750

Genes (4): Zm00025ab284440, Zm00025ab122140, Zm00025ab202480, Zm00025ab246750
